Ribosome 30S subunit in Chitiniphilus CD1

Genome GCF_025642115.1 (Betaproteobacteria); 20 of 21 orthologous groups present.

- RpsA, Ribosomal protein S1 (COG0539): N8I74_RS10340 (WP_263126742.1, 557 aa)
- RpsB, Ribosomal protein S2 (COG0052): N8I74_RS13455 (WP_263123617.1, 239 aa)
- RpsC, Ribosomal protein S3 (COG0092): N8I74_RS05960 (WP_263125941.1, 234 aa)
- RpsD, Ribosomal protein S4 or related protein (COG0522): N8I74_RS06055 (WP_263125957.1, 206 aa)
- RpsE, Ribosomal protein S5 (COG0098): N8I74_RS06015 (WP_263125951.1, 170 aa)
- RpsF, Ribosomal protein S6 (COG0360): N8I74_RS10395 (WP_263122968.1, 124 aa)
- RpsG, Ribosomal protein S7 (COG0049): N8I74_RS05910 (WP_263125933.1, 156 aa)
- RpsH, Ribosomal protein S8 (COG0096): N8I74_RS06000 (WP_263125948.1, 130 aa)
- RpsI, Ribosomal protein S9 (COG0103): N8I74_RS07615 (WP_263126284.1, 130 aa)
- RpsJ, Ribosomal protein S10 (COG0051): N8I74_RS05925 (WP_263125935.1, 103 aa)
- RpsL, Ribosomal protein S12 (COG0048): N8I74_RS05905 (WP_263125932.1, 124 aa)
- RpsM, Ribosomal protein S13 (COG0099): N8I74_RS06045 (WP_263125956.1, 120 aa)
- RpsN, Ribosomal protein S14 (COG0199): N8I74_RS05995 (WP_263125947.1, 101 aa)
- RpsO, Ribosomal protein S15P/S13E (COG0184): N8I74_RS08805 (WP_263126522.1, 89 aa)
- RpsP, Ribosomal protein S16 (COG0228): N8I74_RS06130 (WP_263125973.1, 82 aa)
- RpsQ, Ribosomal protein S17 (COG0186): N8I74_RS05975 (WP_263125943.1, 87 aa)
- RpsR, Ribosomal protein S18 (COG0238): N8I74_RS10385 (WP_263122965.1, 75 aa)
- RpsS, Ribosomal protein S19 (COG0185): N8I74_RS05950 (WP_263125939.1, 91 aa)
- RpsT, Ribosomal protein S20 (COG0268): N8I74_RS06520 (WP_263126053.1, 88 aa)
- RpsU, Ribosomal protein S21 (COG0828): N8I74_RS07315 (WP_026262804.1, 70 aa)
Not found in this genome: RpsK (COG0100)
